Organism: Homo sapiens

Components:
- C3AR1 (C3a anaphylatoxin chemotactic receptor, UniProt Q16581)
- RDH14 (Retinol dehydrogenase 14, UniProt Q9HBH5)
- VEZT (Vezatin, UniProt Q9HBM0)
- ELOVL2 (Very long chain fatty acid elongase 2, UniProt Q9NXB9)

hu.MAP: huMAP3_00815.1
Evidence: machine learning method evidence used in automatic assertion (ECO:0008004)

Complex: Predicted complex C3AR1-ELOVL2-RDH14-VEZT
Complex Portal accession: CPX-17214